One subsystem of EMBL GEMs Mesoflavibacter zeaxanthinifaciens S86, a genome-scale metabolic model of Mesoflavibacter zeaxanthinifaciens S86: 19 reactions and 20 genes.
The model file names no subsystems; reactions are grouped by the subsystem or pathway that their identifiers have in BiGG, VMH, KEGG or MetaCyc, so a group may be only a fragment of its pathway.

1. 3-deoxy-D-arabino-heptulosonate 7-phosphate synthetase, EC 2.5.1.54
   D-Erythrose 4-phosphate + H2O + Phosphoenolpyruvate → 2-Dehydro-3-deoxy-D-arabino-heptonate 7-phosphate + Phosphate  (cytosol)
   Genes: WP_010519106.1

2. 3-dehydroquinate synthase, EC 4.2.3.4
   2-Dehydro-3-deoxy-D-arabino-heptonate 7-phosphate → 3-Dehydroquinate + Phosphate  (cytosol)
   Genes: WP_010517086.1 or WP_010519729.1 or WP_010520009.1

3. 3-dehydroquinate dehydratase, irreversible, EC 4.2.1.10
   3-Dehydroquinate → 3-Dehydroshikimate + H2O  (cytosol)
   Genes: WP_010519759.1

4. Shikimate dehydrogenase, EC 1.1.1.282
   3-Dehydroshikimate + H+ + NADPH ⇌ NADP+ + Shikimate  (cytosol)
   Genes: WP_010520117.1

5. Shikimate kinase, EC 2.7.1.71
   ATP + Shikimate → ADP + H+ + Shikimate 5-phosphate  (cytosol)
   Genes: WP_010520009.1

6. 3-phosphoshikimate 1-carboxyvinyltransferase, EC 2.5.1.19
   Phosphoenolpyruvate + Shikimate 5-phosphate ⇌ 5-O-(1-Carboxyvinyl)-3-phosphoshikimate + Phosphate  (cytosol)
   Genes: WP_010519114.1

7. Chorismate synthase, EC 4.2.3.5
   5-O-(1-Carboxyvinyl)-3-phosphoshikimate → Chorismate + Phosphate  (cytosol)
   Genes: WP_010516684.1

8. Anthranilate synthase, EC 4.1.3.27
   Chorismate + L-Glutamine → Anthranilate + L-Glutamate + H+ + Pyruvate  (cytosol)
   Genes: WP_010519832.1 or WP_010519834.1 or (WP_010519832.1 and WP_010519833.1)

9. Anthranilate phosphoribosyltransferase, EC 2.4.2.18
   Anthranilate + 5-Phospho-alpha-D-ribose 1-diphosphate → Diphosphate + N-(5-Phospho-D-ribosyl)anthranilate  (cytosol)
   Genes: WP_010519832.1 or WP_010519834.1

10. Phosphoribosylanthranilate isomerase (irreversible), EC 5.3.1.24
   N-(5-Phospho-D-ribosyl)anthranilate → 1-(2-Carboxyphenylamino)-1-deoxy-D-ribulose 5-phosphate  (cytosol)
   Genes: WP_010519836.1

11. Indole-3-glycerol-phosphate synthase, EC 4.1.1.48
   1-(2-Carboxyphenylamino)-1-deoxy-D-ribulose 5-phosphate + H+ → C'-(3-Indolyl)-glycerol 3-phosphate + CO2 + H2O  (cytosol)
   Genes: WP_010519835.1

12. Tryptophan synthase (indoleglycerol phosphate), EC 4.2.1.20
   C'-(3-Indolyl)-glycerol 3-phosphate + L-Serine → Glyceraldehyde 3-phosphate + H2O + L-Tryptophan  (cytosol)
   Genes: WP_010519838.1 or (WP_010519837.1 and WP_010519838.1)

13. Tryptophan synthase (indoleglycerol phosphate), EC 4.2.1.20
   C'-(3-Indolyl)-glycerol 3-phosphate → Glyceraldehyde 3-phosphate + Indole  (cytosol)
   Genes: WP_010519838.1

14. Tryptophan synthase (indole), EC 4.2.1.20
   Indole + L-Serine → H2O + L-Tryptophan  (cytosol)
   Genes: WP_010519837.1

15. Phenylalanine transaminase, EC 2.6.1.9
   2-Oxoglutarate + L-Phenylalanine ⇌ L-Glutamate + Phenylpyruvate  (cytosol)
   Genes: WP_010517710.1 or WP_010519104.1 or WP_010519176.1

16. Tyrosine transaminase, EC 2.6.1.1, 2.6.1.5, 2.6.1.57
   2-Oxoglutarate + L-Tyrosine ⇌ 3-(4-Hydroxyphenyl)pyruvate + L-Glutamate  (cytosol)
   Genes: WP_010517710.1 or WP_010519104.1 or WP_010519176.1

17. Chorismate mutase, EC 5.4.99.5
   Chorismate → Prephenate  (cytosol)
   Genes: WP_010519103.1 or WP_010519106.1

18. Prephenate dehydrogenase, EC 1.3.1.12
   NAD+ + Prephenate → 3-(4-Hydroxyphenyl)pyruvate + CO2 + NADH  (cytosol)
   Genes: WP_010519105.1

19. Prephenate dehydratase, EC 4.2.1.91
   H+ + Prephenate → CO2 + H2O + Phenylpyruvate  (cytosol)
   Genes: WP_010519103.1

Genes: WP_010519832.1, WP_010519834.1, WP_010519833.1, WP_010519103.1, WP_010519106.1, WP_010516684.1, WP_010517086.1, WP_010519729.1, WP_010520009.1, WP_010519759.1, WP_010519835.1, WP_010517710.1, WP_010519104.1, WP_010519176.1, WP_010519105.1, WP_010519836.1, WP_010519114.1, WP_010520117.1, WP_010519838.1, WP_010519837.1

Subsystem: Tyrosine, Tryptophan, and Phenylalanine Metabolism